Path2Models BMID000000142843: Steroid biosynthesis
Organism: Burkholderia multivorans (strain ATCC 17616 / 249)
2 reactions and 1 gene.
The model assigns no subsystems; reactions are grouped by the KEGG pathway of their KEGG reaction, so a group may be only a fragment of its pathway. Arrows are two-way because the pipeline did not curate directions.

1. farnesyl-diphosphate:farnesyl-diphosphate farnesyltransferase (MNXR59177_i), EC 2.5.1.-, 2.5.1.103, 2.5.1.21, 2.5.1.96
   2 Farnesyl diphosphate <-> diphosphate(3-) + presqualene diphosphate  (intracellular)
   Genes: BMULJ_04178

2. presqualene-diphosphate diphosphate-lyase (reducing, squalene-forming) (MNXR8602_i), EC 1.3.1.-, 1.3.1.96, 2.5.1.21
   H(+) + presqualene diphosphate + NADPH <-> diphosphate(3-) + squalene + NADP(+)  (intracellular)
   Genes: BMULJ_04178